Biosynthesis of 12-, 14- and 16-membered macrolides - Streptomyces profundus
KEGG pathway sprf00522
Organism: Streptomyces profundus (Prokaryotes > Bacteria > Actinomycetota > Streptomyces)
Derived from the reference map by orthology, which does not show that the pathway is active here.
Class: Metabolism > Metabolism of terpenoids and polyketides

## Reactions
- Protomycinolide IV => Mycinamicin VIII. dTDP-D-desosamine + Protomycinolide IV <=> Mycinamicin VIII + dTDP (R10876, EC 2.4.1.-). Catalysed by protomycinolide IV desosaminyltransferase: K4G22_25775.
